RNA polymerase in Candidatus Rickettsiella viridis Ap-RA04

Genome GCF_003966755.1 (Gammaproteobacteria); 5 of 16 orthologous groups present.

- RpoA, DNA-directed RNA polymerase, alpha subunit/40 kD subunit (COG0202): DMP02_RS05205 (WP_126323023.1, 344 aa)
- RpoB, DNA-directed RNA polymerase, beta subunit/140 kD subunit (COG0085): DMP02_RS05370 (WP_126323083.1, 1376 aa)
- RpoC, DNA-directed RNA polymerase, beta' subunit/160 kD subunit (COG0086): DMP02_RS05365 (WP_126323509.1, 1409 aa)
- RpoD, DNA-directed RNA polymerase, sigma subunit (sigma70/sigma32) (COG0568): DMP02_RS01815 (WP_126322394.1, 671 aa), DMP02_RS04785 (WP_232019657.1, 276 aa), DMP02_RS07075 (WP_126323436.1, 336 aa)
- RpoZ, DNA-directed RNA polymerase, subunit K/omega (COG1758): DMP02_RS06530 (WP_126323337.1, 76 aa)
Not found in this genome: RpoE (COG1595), RpoE (COG3343), RpoEps (COG5503), RpoF (COG1460), RpoN (COG1508), FliA (COG1191), RPB5 (COG2012), RPB7 (COG1095), RPB9 (COG1594), RPB11 (COG1761), RPC10 (COG1996)
